Vesicle trafficking > post-Golgi trafficking > vesicle tethering > TRAPP-II complex-specific components > component TRAPPC13
Citrus clementina, MapMan bin assignment (PLAZA 5.0)

Identifier: 22.3.4.6.4
Parent bin: Vesicle trafficking > post-Golgi trafficking > vesicle tethering > TRAPP-II complex-specific components

Genes assigned to this bin (2):
- Ciclev10015324m.g
- Ciclev10009862m.g
